Purine biosynthesis in Lacticaseibacillus rhamnosus GG ATCC 53103

Genome GCF_000011045.1 (Bacilli); 16 of 20 orthologous groups present.

- PurF, Glutamine phosphoribosylpyrophosphate amidotransferase (COG0034; EC 2.4.2.14): LRHM_RS08685 (WP_014569760.1, 484 aa)
- PurD, Phosphoribosylamine-glycine ligase (COG0151; EC 6.3.4.13): LRHM_RS08665 (WP_014569758.1, 414 aa)
- PurN, Folate-dependent phosphoribosylglycinamide formyltransferase (COG0299; EC 2.1.2.2): LRHM_RS08675 (WP_005714027.1, 189 aa)
- PurL1, Phosphoribosylformylglycinamidine (FGAM) synthase, synthetase domain (COG0046; EC 6.3.5.3): LRHM_RS08690 (WP_014569761.1, 738 aa)
- PurL2, Phosphoribosylformylglycinamidine (FGAM) synthase, glutamine amidotransferase domain (COG0047; EC 6.3.5.3): LRHM_RS08695 (WP_005689854.1, 228 aa)
- PurS, Phosphoribosylformylglycinamidine (FGAM) synthase, PurS subunit (COG1828; EC 6.3.5.3): LRHM_RS08700 (WP_014569762.1, 86 aa)
- PurM, Phosphoribosylaminoimidazole (AIR) synthetase (COG0150; EC 6.3.3.1): LRHM_RS08680 (WP_014569759.1, 336 aa)
- PurK, Phosphoribosylaminoimidazole carboxylase (NCAIR synthetase) (COG0026; EC 6.3.4.18): LRHM_RS05135 (WP_014569449.1, 369 aa), LRHM_RS08710 (WP_014569764.1, 371 aa)
- PurE, Phosphoribosylcarboxyaminoimidazole (NCAIR) mutase (COG0041; EC 5.4.99.18): LRHM_RS08715 (WP_014569765.1, 162 aa)
- PurC, Phosphoribosylaminoimidazole-succinocarboxamide (SAICAR) synthase (COG0152; EC 6.3.2.6): LRHM_RS08705 (WP_014569763.1, 242 aa)
- PurB, Adenylosuccinate lyase (COG0015; EC 4.3.2.2): LRHM_RS05140 (WP_014569450.1, 431 aa)
- PurH, Phosphoribosylaminoimidazolecarboxamide formyltransferase (AICAR transformylase) (COG0138; EC 2.1.2.3): LRHM_RS08670 (WP_005689845.1, 507 aa)
- PurA, Adenylosuccinate synthase (COG0104; EC 6.3.4.4): LRHM_RS00665 (WP_005687058.1, 430 aa)
- GuaB, IMP dehydrogenase/GMP reductase (COG0516; EC 1.1.1.205): LRHM_RS01210 (WP_005690053.1, 495 aa), LRHM_RS04195 (WP_032953750.1, 325 aa)
- GuaA1, GMP synthase, glutamine amidotransferase domain (COG0518; EC 6.3.5.2): LRHM_RS09460 (WP_014569820.1, 517 aa), LRHM_RS10645 (WP_014569989.1, 206 aa), LRHM_RS13780 (WP_005685738.1, 226 aa)
- GuaA2, GMP synthase, PP-ATPase domain/subunit (COG0519; EC 6.3.5.2): LRHM_RS09460 (WP_014569820.1, 517 aa)
Not found in this genome: PurT (COG0027), PurU (COG0788), PurP (COG1759), PurO (COG3363)
